Organism: Oryza punctata

Inferred computationally, by protein orthology, from the curated rice pathway; names of forms and residue numbers follow that pathway's proteins.

Steps in order:

(1) Methionine adenosyltransferase
L-Met + ATP + H2O => AdoMet + Pi + PPi
Location: cytosol
Catalyst: S-adenosylmethionine synthetases, methionine adenosyltransferase activity (EC 2.5.1.6)
Where:
  L-Met = L-methionine zwitterion
  AdoMet = S-adenosyl-L-methionine zwitterion
  S-adenosylmethionine synthetases = any of OPUNC05G02320, OPUNC01G13300, OPUNC01G11970
Follows, from another pathway: 5-methyltetrahydropteroyltriglutamate--homocysteine S-methyltransferase
Followed by: step 2

(2) 1-aminocyclopropane-1-carboxylate synthase
AdoMet => 5'-methylthioadenosine + 1-aminocyclopropane-1-carboxylate
Location: cytosol
Catalyst: aminocyclopropane carboxylate synthetase, 1-aminocyclopropane-1-carboxylate synthase activity (EC 4.4.1.14)
Where:
  5'-methylthioadenosine = 5'-S-methyl-5'-thioadenosine
  1-aminocyclopropane-1-carboxylate = 1-aminocyclopropanecarboxylic acid
  aminocyclopropane carboxylate synthetase = any of Homologues of aminocyclopropane carboxylate synthase (LOC_OS04G48850.1), OPUNC01G05760, OPUNC05G05750, OPUNC05G09920, OPUNC03G29880
  Homologues of aminocyclopropane carboxylate synthase (LOC_OS04G48850.1) = any of OPUNC04G20240
Followed by: step 3
Leads on, in another pathway, to: 1-aminocyclopropane-1-carboxylate oxidase

(3) Methylthioadenosine nucleosidase
5'-methylthioadenosine + H2O => 5-methylthioribose + Ade
Location: cytosol
Catalyst: OPUNC06G00620, methylthioadenosine nucleosidase activity (EC 3.2.2.16)
Where:
  5-methylthioribose = S-methyl-5-thio-D-ribose
  Ade = adenine
Followed by: step 4

(4) 5-methylthioribose kinase
ATP + 5-methylthioribose => ADP + 5-methylthioribose-1-phosphate
Location: cytosol
Catalyst: OPUNC04G26530, S-methyl-5-thioribose kinase activity (EC 2.7.1.100)
Where:
  5-methylthioribose-1-phosphate = S-methyl-5-thio-alpha-D-ribose 1-phosphate
Followed by: step 5

(5) 5-methylthioribose-1-phosphate isomerase
5-methylthioribose-1-phosphate => 5-methylthioribulose-1-phosphate
Location: cytosol
Catalyst: Homologues of methylthioribose-1-phosphate isomerase (LOC_OS11G11050.1), S-methyl-5-thioribose-1-phosphate isomerase activity (EC 5.3.1.23)
Where:
  5-methylthioribulose-1-phosphate = S-methyl-5-thio-D-ribulose 1-phosphate
  Homologues of methylthioribose-1-phosphate isomerase (LOC_OS11G11050.1) = any of OPUNC11G06800

Participating genes (11): OPUNC01G05760, OPUNC01G11970, OPUNC01G13300, OPUNC03G29880, OPUNC04G20240, OPUNC04G26530, OPUNC05G02320, OPUNC05G05750, OPUNC05G09920, OPUNC06G00620, OPUNC11G06800

Pathway: Methionine salvage pathway
Plant Reactome R-OPU-1119624; GO: L-methionine salvage (GO:0071267)

Part of: Amino acid metabolism